Organism: Cicer arietinum ICC4958
Source: Carietinum_icc4958Cyc enzyme list, placed on PMN pathways by enzyme name (computationally predicted pathway/genome database)

Reactions in order:
1. ATP + L-methionine + H2O => S-adenosyl-L-methionine + phosphate + diphosphate (EC 2.5.1.6)
   enzyme: methionine adenosyltransferase, encoded by Ca_07166, Ca_01340, Ca_07970, Ca_21761, Ca_11311
2. S-adenosyl-L-methionine + H+ => S-adenosyl 3-(methylsulfanyl)propylamine + CO2 (EC 4.1.1.50)
   enzyme: S-adenosylmethionine decarboxylase, encoded by Ca_19088, Ca_05765, Ca_02309, Ca_04032
3. putrescine + S-adenosyl 3-(methylsulfanyl)propylamine => H+ + spermidine + S-methyl-5'-thioadenosine (EC 2.5.1.16)
   enzyme: spermidine synthase, encoded by Ca_13494, Ca_06023, Ca_01538, Ca_28369, Ca_04488, Ca_30205
4. S-methyl-5'-thioadenosine + H2O => 5-(methylsulfanyl)-D-ribose + adenine (EC 3.2.2.9, 3.2.2.16)
   enzyme: 5'-methylthioadenosine nucleosidase, encoded by Ca_14624, Ca_29206, Ca_23063
5. ATP + 5-(methylsulfanyl)-D-ribose => H+ + ADP + S-methyl-5-thio-α-D-ribose 1-phosphate (EC 2.7.1.100)
   enzyme: MTR kinase, encoded by Ca_10572, Ca_10576

Genes (20): Ca_07166, Ca_01340, Ca_07970, Ca_21761, Ca_11311, Ca_19088, Ca_05765, Ca_02309, Ca_04032, Ca_13494, Ca_06023, Ca_01538, Ca_28369, Ca_04488, Ca_30205, Ca_14624, Ca_29206, Ca_23063, Ca_10572, Ca_10576

The pathway described above is: L-methionine salvage cycle I (bacteria and plants)

Identifier: PWY-7528
Synonyms: 5'-methylthioadenosine cycle; MTA cycle; Yang cycle
Pathway class: L-methionine Salvage
Sub-pathways: S-methyl-5'-thioadenosine degradation I; spermidine biosynthesis I; S-adenosyl-L-methionine biosynthesis
Evidence in the reference record: computational

Summary (from the reference record of this pathway):
The biosynthesis of several important metabolites involves the consumption of L-methionine through the utilization of S-adenosyl-L-methionine (SAM), in a reaction that releases S-methyl-5'-thioadenosine (MTA). These metabilites include polyamines (see spermine biosynthesis, spermidine biosynthesis I and aminopropylcadaverine biosynthesis), ethene (see ethylene biosynthesis I (plants)), and bacterial auto-inducers (see autoinducer AI-1 biosynthesis). S-methyl-5'-thioadenosine is a strong inhibitor of polyamine biosynthesis and transmethylation reactions, and its concentration is tightly regulated through the methionine salvage cycle, where MTA is recycled through a series of reactions back to L-methionine. The methionine salvage pathway, also called the Yang cycle, is present with some variations in all types of organisms [PMID 19946895] (Escherichia coli is a notorious exception). It has been partially characterized from a number of organisms, including bacteria [PMID 8227039, 7852397, 8694776, 9880484, 11371200], plants, yeast [PMID 3906034], protozoal parasites [PMID 8585735, 11443076] and rat [PMID 7007366, 7068632, 7852397]. The pathway was best studied in the Gram-negative bacterium Klebsiella pneumoniae. While most of the pathway is conserved among all organisms, several variants exist that differ in the initial steps of the pathway, between S-methyl-5'-thioadenosine (MTA) and 5-(methylthio)ribulose 1-phosphate (MTRP). These variants, describing bacteria and plants, higher eukaryotes, and protozoa, are described by several pathways under S-methyl-5'-thioadenosine Degradation. This metabolic differences in the early steps of the methionine salvage pathway are being exploited for developing new drugs targeted against pathogenic microorganisms [PMID 2854458, 2153115, 1929327]. Several variants of the methionine salvage cycle are available in MetaCyc. The pathway shown here operates in bacteria and plants and includes polyamine biosynthesis. About This Pathway The pathway shown here depicts the formation of MTA by the production of the polyamine spermidine, although MTA is also formed during the biosynthesis of other polyamines. Unlike in higher eukaryotes, where the recycling of MTA to methionine starts with phosphorolytic cleavage by EC 2.4.2.28, S-methyl-5′-thioadenosine phosphorylase to yield S-(methyl-5-thio-α-D-ribose 1-phosphate, in most bacteria and plants this conversion is achieved by the action of two enzymes - EC 3.2.2.16, methylthioadenosine nucleosidase and EC 2.7.1.100, S-methyl-5-thioribose kinase, via the intermediate S-methyl-5-thio-D-ribose [PMID 8694776, 10574451] (see S-methyl-5'-thioadenosine degradation I). Once S-(methyl-5-thio-α-D-ribose 1-phosphate is formed, it is recycled back to L-methionine in 6 steps, comprising an isomerase, a dehydratase, an enolase, a phosphatase, an oxygenase, and a transaminase. The last enzyme, a glutamine-dependent transaminase, produces the byproduct 2-oxoglutaramate, which is believed to be toxic. Thus an additional enzyme, an ω-amidase that converts the latter to 2-oxoglutarate, is also considered a part of the pathway [PMID 24837359]. A few notes of interest about the enzymes of this pathway At least in some strains, such as Bacillus subtilis, EC 5.3.2.5, 2,3-diketo-5-methylthiopentyl-1-phosphate enolase, is a one of the few members of the RubisCO protein family [PMID 17352497]. The reaction catalyzed by EC 1.13.11.54, acireductone dioxygenase [iron(II)-requiring], can occur non-enzymatically in the presence of air. It is yet unknown whether the non-enzymatic reaction occurs in vivo [PMID 7852397]. If the enzyme that usually catalyzes this reaction binds a Ni2+ instead of Fe2+, it catalyzes a different reaction (EC 1.13.11.53, acireductone dioxygenase (Ni2+-requiring)), forming a shunt of the methionine salvage pathway (see 3-methylthiopropanoate biosynthesis) [PMID 7852397, 9880484, 11371200]. While the purpose of this shunt is yet unknown, it has been suggested that it may provide a mechanism for regulating L-methionine levels in vivo [PMID 11371200]. In some organisms, such as Klebsiella oxytoca, the reactions catalyzed by EC 5.3.2.5, 2,3-diketo-5-methylthiopentyl-1-phosphate enolase (MtnW) and EC 3.1.3.87, 2-hydroxy-3-keto-5-methylthiopentenyl-1-phosphate phosphatase (MtnX) are catalyzed by a single enzyme, EC 3.1.3.77, acireductone synthase (MtnC).
